Pathway: Riboflavin metabolism - Prescottella soli
KEGG pathway psow00740
Organism: Prescottella soli (Prokaryotes > Bacteria > Actinomycetota > Prescottella)
Projected from a reference pathway through KEGG orthologs, so not all of it need apply to this organism.
Only part of this genome's gene assignments is listed here.
Class: Metabolism > Metabolism of cofactors and vitamins

## Reactions
GTP => 2,5-Diamino-6-(5-phospho-D-ribosylamino)pyrimidin-4(3H)-one. GTP + 4 H2O <=> Formate + 2,5-Diamino-6-(5-phospho-D-ribosylamino)pyrimidin-4(3H)-one + 2 Orthophosphate (R00425, EC 3.5.4.25). Catalysed by 3,4-dihydroxy 2-butanone 4-phosphate synthase / GTP cyclohydrolase II: ABI214_02860.
2,5-Diamino-6-(5-phospho-D-ribosylamino)pyrimidin-4(3H)-one => 5-Amino-6-(5'-phosphoribosylamino)uracil. 2,5-Diamino-6-(5-phospho-D-ribosylamino)pyrimidin-4(3H)-one + H2O <=> 5-Amino-6-(5'-phosphoribosylamino)uracil + Ammonia (R03459, EC 3.5.4.26). Catalysed by diaminohydroxyphosphoribosylaminopyrimidine deaminase / 5-amino-6-(5-phosphoribosylamino)uracil reductase: ribD (ABI214_02870).
5-Amino-6-(5'-phosphoribosylamino)uracil => 5-Amino-6-(5'-phospho-D-ribitylamino)uracil. 5-Amino-6-(5'-phospho-D-ribitylamino)uracil + NADP+ <=> 5-Amino-6-(5'-phosphoribosylamino)uracil + NADPH + H+ (R03458, EC 1.1.1.193). Catalysed by diaminohydroxyphosphoribosylaminopyrimidine deaminase / 5-amino-6-(5-phosphoribosylamino)uracil reductase: ribD.
D-Ribulose 5-phosphate => L-3,4-Dihydroxybutan-2-one 4-phosphate. D-Ribulose 5-phosphate <=> L-3,4-Dihydroxybutan-2-one 4-phosphate + Formate (R07281, EC 4.1.99.12). Catalysed by 3,4-dihydroxy 2-butanone 4-phosphate synthase / GTP cyclohydrolase II: ABI214_02860.
5-Amino-6-(1-D-ribitylamino)uracil + L-3,4-Dihydroxybutan-2-one 4-phosphate => 6,7-Dimethyl-8-(D-ribityl)lumazine. 5-Amino-6-(1-D-ribitylamino)uracil + L-3,4-Dihydroxybutan-2-one 4-phosphate <=> 6,7-Dimethyl-8-(D-ribityl)lumazine + 2 H2O + Orthophosphate (R04457, EC 2.5.1.78). Catalysed by 6,7-dimethyl-8-ribityllumazine synthase: ribH (ABI214_02855).
FMN => Reduced FMN. Reduced FMN + NAD+ <=> FMN + NADH + H+ (R05705, EC 1.5.1.36). Catalysed by flavin reductase (NADH): hpaC (ABI214_21100).
Reduced FMN => Dimethylbenzimidazole. Reduced FMN + Oxygen <=> Dimethylbenzimidazole + D-Erythrose 4-phosphate + H2O (R09083, EC 1.13.11.79). Catalysed by 5,6-dimethylbenzimidazole synthase: bluB (ABI214_22270).
Riboflavin => Reduced riboflavin. Reduced riboflavin + NAD+ <=> Riboflavin + NADH + H+ (R09750, EC 1.5.1.36). Catalysed by flavin reductase (NADH): hpaC.
FAD => FADH2. FADH2 + NAD+ <=> FAD + NADH + H+ (R09748, EC 1.5.1.36). Catalysed by flavin reductase (NADH): hpaC.
